Organism: Dioscorea dumetorum
Source: MapMan bin assignment (PLAZA 5.0)

Genes assigned to this bin (3):
- DDU506G0295
- DDU689G0173
- DDU776G0011

MapMan bin: Cell wall organisation > lignin > monolignol biosynthesis > cinnamoyl-CoA reductase (CCR)
Identifier: 21.6.1.5
Parent bin: Cell wall organisation > lignin > monolignol biosynthesis
